Organism: Jiangella rhizosphaerae. Proteins placed by automatic annotation (unreviewed entries).

Sub-pathway: malonate and urea from uracil
Step 2 of 3: barbiturase (EC 3.5.2.1). Genes: DY240_29325 (A0A418KHD2)
  barbiturate + H2O = 3-oxo-3-ureidopropanoate [RHEA:18653]

Pathway: uracil degradation via oxidative pathway (pyrimidine metabolism) in Jiangella rhizosphaerae.
